Ubiquinone biosynthesis in Dyella psychrodurans

Class: Cofactor biosynthesis. Proteins placed by automatic annotation (unreviewed entries).

Member: 4-hydroxybenzoate polyprenyltransferase (EC 2.5.1.39). Genes: ubiA (DWU99_11335, A0A370X7T1)
  all-trans-octaprenyl diphosphate + 4-hydroxybenzoate = 4-hydroxy-3-(all-trans-octaprenyl)benzoate + diphosphate [RHEA:27782]
Member: 2-methoxy-6-polyprenyl-1,4-benzoquinol methylase (EC 2.1.1.201); demethylmenaquinone methyltransferase (EC 2.1.1.163). Genes: ubiE (DWU99_09760, A0A370X6J3)
  a 2-methoxy-6-(all-trans-polyprenyl)benzene-1,4-diol + S-adenosyl-L-methionine = a 5-methoxy-2-methyl-3-(all-trans-polyprenyl)benzene-1,4-diol + S-adenosyl-L-homocysteine + H(+) [RHEA:28286]
  a 2-demethylmenaquinol + S-adenosyl-L-methionine = a menaquinol + S-adenosyl-L-homocysteine + H(+) [RHEA:42640]
Member: 3-demethylubiquinol 3-O-methyltransferase (EC 2.1.1.64); 2-polyprenyl-6-hydroxyphenol methylase (EC 2.1.1.222). Genes: ubiG (DWU99_08755, A0A370XAX5)
  a 3-demethylubiquinol + S-adenosyl-L-methionine = a ubiquinol + S-adenosyl-L-homocysteine + H(+) [RHEA:44380]
  a 3-(all-trans-polyprenyl)benzene-1,2-diol + S-adenosyl-L-methionine = a 2-methoxy-6-(all-trans-polyprenyl)phenol + S-adenosyl-L-homocysteine + H(+) [RHEA:31411]
Member: 3-demethoxyubiquinol 3-hydroxylase (EC 1.14.99.60). Genes: coq7 (DWU99_14605, A0A370X2Z5)
  a 5-methoxy-2-methyl-3-(all-trans-polyprenyl)benzene-1,4-diol + AH2 + O2 = a 3-demethylubiquinol + A + H2O [RHEA:50908]
Other members. Genes: DWU99_09850 (A0A370X6V7), ubiJ (DWU99_09845, A0A370X7L5), ubiK (DWU99_09895, A0A370X7Y3), DWU99_06650 (A0A370XA07), DWU99_06655 (A0A370XAB8)
